Organism: Shimwellia blattae DSM 4481 NBRC 105725, genome GCF_000262305.1 (Gammaproteobacteria); 11 of 11 orthologous groups of one pathway present.

- IlvA, Threonine deaminase (COG1171; EC 4.3.1.19): EBL_RS18455 (WP_002444136.1, 515 aa)
  L-threonine = 2-oxobutanoate + NH4(+)
- IlvB, Acetolactate synthase large subunit (COG0028; EC 2.2.1.6): EBL_RS02855 (WP_002443391.1, 546 aa), EBL_RS15860 (WP_002464079.1, 574 aa), EBL_RS18475 (WP_002444128.1, 548 aa)
  2 pyruvate + H(+) = (2S)-2-acetolactate + CO2
- IlvH, Acetolactate synthase small subunit (COG0440; EC 2.2.1.6): EBL_RS15855 (WP_002464075.1, 164 aa)
  2 pyruvate + H(+) = (2S)-2-acetolactate + CO2
- IlvC, Ketol-acid reductoisomerase (COG0059; EC 1.1.1.86): EBL_RS18445 (WP_002444139.1, 491 aa)
  (1) (2R)-2,3-dihydroxy-3-methylbutanoate + NADP(+) = (2S)-2-acetolactate + NADPH + H(+). (2) (2R,3R)-2,3-dihydroxy-3-methylpentanoate + NADP(+) = (S)-2-ethyl-2-hydroxy-3-oxobutanoate + NADPH + H(+)
- IlvD, Dihydroxyacid dehydratase (COG0129; EC 4.2.1.9): EBL_RS11165 (WP_002440348.1, 603 aa), EBL_RS16105 (WP_002464157.1, 573 aa), EBL_RS18460 (WP_002444134.1, 616 aa)
  (2R)-2,3-dihydroxy-3-methylbutanoate = 3-methyl-2-oxobutanoate + H2O
- LeuA, Isopropylmalate synthase (COG0119; EC 2.3.3.13): EBL_RS09660 (WP_002440899.1, 336 aa), EBL_RS15865 (WP_002464080.1, 522 aa)
  3-methyl-2-oxobutanoate + acetyl-CoA + H2O = (2S)-2-isopropylmalate + CoA + H(+)
- LeuC, 3-isopropylmalate dehydratase large subunit (COG0065; EC 4.2.1.33): EBL_RS15875 (WP_002464084.1, 466 aa)
  (2R,3S)-3-isopropylmalate = (2S)-2-isopropylmalate
- LeuD, 3-isopropylmalate dehydratase small subunit (COG0066; EC 4.2.1.33): EBL_RS15880 (WP_002464086.1, 201 aa)
  (2R,3S)-3-isopropylmalate = (2S)-2-isopropylmalate
- IlvE, Branched-chain amino acid aminotransferase (COG0115; EC 2.6.1.42): EBL_RS07535 (WP_014715957.1, 286 aa), EBL_RS11615 (WP_002440236.1, 266 aa), EBL_RS18465 (WP_002444132.1, 309 aa)
  L-leucine + 2-oxoglutarate = 4-methyl-2-oxopentanoate + L-glutamate
- AspB, Alanine aminotransferase (COG0436; EC 2.6.1.2): EBL_RS05395 (WP_002441182.1, 402 aa), EBL_RS06065 (WP_002439766.1, 404 aa), EBL_RS06720 (WP_002439908.1, 386 aa)
  L-alanine + 2-oxoglutarate = pyruvate + L-glutamate
- TyrB, Aromatic amino acid transferase (COG1448; EC 2.6.1.57): EBL_RS12045 (WP_002439576.1, 397 aa), EBL_RS17725 (WP_002445196.1, 397 aa)
  an aromatic L-alpha-amino acid + 2-oxoglutarate = an aromatic oxo-acid + L-glutamate

Pathway or system: Isoleucine, leucine, valine biosynthesis.
